Tetrahydrofolate interconversion in Mycobacterium seoulense

Class: One-carbon metabolism. Proteins placed by automatic annotation (unreviewed entries).

Member: glycine hydroxymethyltransferase (EC 2.1.2.1). Genes: glyA1 (MSEO_27120, A0A7I7P032)
  (6R)-5,10-methylene-5,6,7,8-tetrahydrofolate + glycine + H2O = (6S)-5,6,7,8-tetrahydrofolate + L-serine [RHEA:15481]
Member: methenyltetrahydrofolate cyclohydrolase (EC 3.5.4.9); methylenetetrahydrofolate dehydrogenase (NADP(+)) (EC 1.5.1.5). Genes: folD (MSEO_50050, A0A7I7P6J3)
  (6R)-5,10-methenyltetrahydrofolate + H2O = (6R)-10-formyltetrahydrofolate + H(+) [RHEA:23700]
  (6R)-5,10-methylene-5,6,7,8-tetrahydrofolate + NADP(+) = (6R)-5,10-methenyltetrahydrofolate + NADPH [RHEA:22812]
